# Virion - Lassa virus and SFTS virus - Molothrus aeneus (bronzed cowbird)
KEGG pathway maen03273
Organism: Molothrus aeneus (bronzed cowbird) (Eukaryotes > Animals > Birds > Passeriformes)
Genes are placed on KEGG's reference pathway by orthology. The organism may not use every step.
Only part of this genome's gene assignments is listed here.
Class: Genetic Information Processing > Information processing in viruses

[Genes]
* TFRC (136560716): transferrin receptor [K06503]
* LAMP1 (136553630): lysosomal-associated membrane protein 1/2 [K06528]
* LAMP2 (136562433): lysosomal-associated membrane protein 1/2 [K06528]
* MYH9 (136556381): myosin heavy chain 9/10/11/14 [K10352]
* MYH11 (136563272): myosin heavy chain 9/10/11/14 [K10352]
* MYH10 (136566572): myosin heavy chain 9/10/11/14 [K10352]
* PCDH20 (136553478): protocadherin delta 1 [K16498]
* PCDH9 (136553479): protocadherin delta 1 [K16498]
* PCDH7 (136555658): protocadherin delta 1 [K16498]
* PCDH11X (136562804): protocadherin delta 1 [K16498]
* PCDH1 (136562840): protocadherin delta 1 [K16498]
